MapMan bin: Photosynthesis > photophosphorylation > photosystem I > PS-I complex > component PsaF
Species: Allium sativum
Database: MapMan bin assignment (PLAZA 5.0)
Identifier: 1.1.4.2.6
Parent bin: Photosynthesis > photophosphorylation > photosystem I > PS-I complex

Genes assigned to this bin (1):
- Asa1G01055
